EMBL GEMs Saccharothrix syringae NRRL B 16468: Vitamins and Cofactor Biosynthesis
Organism: Saccharothrix syringae NRRL B 16468
8 reactions and 7 genes.
The model file names no subsystems; reactions are grouped by the subsystem or pathway that their identifiers have in BiGG, VMH, KEGG or MetaCyc, so a group may be only a fragment of its pathway.

reaction | equation | compartment | EC | gene rule | PMID
Acyl Carrier Protein Synthase | CoA + H2O => 2 H+ + Pantetheine 4'-phosphate + Adenosine 3',5'-bisphosphate | cytosol | 3.6.1.- | WP_033433475.1 | -
Hydroxymethylpyrimidine kinase (CTP) | 4-Amino-5-hydroxymethyl-2-methylpyrimidine + CTP => 4-Amino-2-methyl-5-phosphomethylpyrimidine + CDP + H+ | cytosol | - | WP_033432244.1 | -
Hydroxymethylpyrimidine kinase (UTP) | 4-Amino-5-hydroxymethyl-2-methylpyrimidine + UTP => 4-Amino-2-methyl-5-phosphomethylpyrimidine + H+ + UDP | cytosol | - | WP_033432244.1 | -
Hydroxymethylpyrimidine kinase (GTP) | 4-Amino-5-hydroxymethyl-2-methylpyrimidine + GTP => 4-Amino-2-methyl-5-phosphomethylpyrimidine + GDP + H+ | cytosol | - | WP_033432244.1 | -
Phosphopantothenate-cysteine ligase | D-4'-Phosphopantothenate + CTP + L-Cysteine => N-((R)-4-Phosphopantothenoyl)-L-cysteine + CDP + H+ + Phosphate | cytosol | 6.3.2.5 | WP_033427830.1 or WP_084716797.1 | -
Oxygen Independent coproporphyrinogen-III oxidase | 2 S-Adenosyl-L-methionine + Coproporphyrinogen III + 2 NADPH + 2 Ferredoxin (oxidized form 4:2) => 2 CO2 + 2 5'-Deoxyadenosine + 2 H+ + 2 L-Methionine + 2 NADP+ + Protoporphyrinogen IX + 2 Ferredoxin (reduced form 4:2) | cytosol | - | WP_033435515.1 | -
2C-methyl-D-erythritol 2,4 cyclodiphosphate dehydratase | 2-C-methyl-D-erythritol 2,4-cyclodiphosphate + H+ + Ferredoxin (reduced form 4:2) => 1-hydroxy-2-methyl-2-(E)-butenyl 4-diphosphate + H2O + Ferredoxin (oxidized form 4:2) | cytosol | - | WP_033431774.1 | -
Protoporphyrinogen oxidase (anaerobic, FAD) | 3 FAD + Protoporphyrinogen IX => 3 FADH2 + Protoporphyrin | cytosol | - | WP_033434773.1 | -

Genes: WP_033433475.1, WP_033435515.1, WP_033432244.1, WP_033431774.1, WP_033427830.1, WP_084716797.1, WP_033434773.1